Organism: Eucalyptus grandis
Source: MapMan bin assignment (MapMan 3, Phytozome 201)

Genes assigned to this bin (26):
LOC104438622, LOC104444523, LOC104444522, LOC104436625, EUGRSUZ_E01731, LOC104420920, XM_030633771.1, LOC104444446, LOC104429125, LOC104455781, EUGRSUZ_C02530, LOC104455782, LOC104429128, LOC104437570, EUGRSUZ_E01732, LOC104438619, LOC104456115, EUGRSUZ_C04134, EUGRSUZ_L01029, LOC104420919, LOC104444518, XM_030634476.1, EUGRSUZ_E01738, LOC104429713, LOC104425051,
EUGRSUZ_L03266

MapMan bin: amino acid metabolism > degradation > aromatic aa > tryptophan
Identifier: 13.2.6.3
Parent bin: amino acid metabolism > degradation > aromatic aa
